Pyruvate metabolism in Oribacterium parvum ACB1
Subsystem of EMBL GEMs Oribacterium parvum ACB1, a genome-scale metabolic model of Oribacterium parvum ACB1. It holds 8 reactions and 5 genes.
The model file names no subsystems; reactions are grouped by the subsystem or pathway that their identifiers have in BiGG, VMH, KEGG or MetaCyc, so a group may be only a fragment of its pathway.

reaction | equation | compartment | EC | gene rule | PMID
Acetate kinase | Acetate + ATP <=> Acetyl phosphate + ADP | cytosol | 2.7.2.15 | HMPREF9625_RS08245 | -
Phosphotransacetylase | Acetyl-CoA + Phosphate <=> Acetyl phosphate + CoA | cytosol | 2.3.1.8 | pta | -
D-Lactaldehyde NAD+ oxidoreductase (glutathione-formylating) | Reduced glutathione + D-Lactaldehyde + NAD+ <=> H+ + (R)-S-Lactoylglutathione + NADH | cytosol | - | - | -
Oxaloacetate decarboxylase | H+ + Oxaloacetate => CO2 + Pyruvate | cytosol | 4.1.1.3 | HMPREF9625_RS07845 or eda | -
Acetaldehyde dehydrogenase (acetylating) | Acetaldehyde + CoA + NAD+ <=> Acetyl-CoA + H+ + NADH | cytosol | 1.2.1.10 | HMPREF9625_RS05895 | -
Acetaldehyde dehydrogenase | Acetyl-CoA + 2 H+ + 2 NADH => CoA + Ethanol + 2 NAD+ | cytosol | - | HMPREF9625_RS05895 | -
Alcohol dehydrogenase (ethanol) | Ethanol + NAD+ <=> Acetaldehyde + H+ + NADH | cytosol | 1.1.1.71 | HMPREF9625_RS05895 | -
Alcohol dehydrogenase  reverse rxn  acetaldehyde   ethanol | Acetaldehyde + H+ + NADH => Ethanol + NAD+ | cytosol | 1.1.1.71 | HMPREF9625_RS05895 | -

Genes: HMPREF9625_RS05895, HMPREF9625_RS08245, HMPREF9625_RS07845, eda, pta